5,6,7,8-tetrahydromethanopterin biosynthesis in Methanobacterium formicicum DSM 3637

Class: Cofactor biosynthesis. Proteins placed by automatic annotation (unreviewed entries).

Member: dihydroneopterin aldolase (EC 4.1.2.25). Genes: mptD (A994_04260, K2R0R9)
  7,8-dihydroneopterin = 6-hydroxymethyl-7,8-dihydropterin + glycolaldehyde [RHEA:10540]
Member: 2-amino-4-hydroxy-6-hydroxymethyldihydropteridine diphosphokinase (EC 2.7.6.3). Genes: mptE (A994_08311, K2R2K8)
  6-hydroxymethyl-7,8-dihydropterin + ATP = (7,8-dihydropterin-6-yl)methyl diphosphate + AMP + H(+) [RHEA:11412]
Member: GTP cyclohydrolase IV (EC 3.5.4.39). Genes: mptA (A994_09216, K2RRG9)
  GTP + H2O = 7,8-dihydroneopterin 2',3'-cyclic phosphate + formate + diphosphate + H(+) [RHEA:25860]
Member: beta-ribofuranosylphenol 5'-phosphate synthase (EC 2.4.2.54). Genes: A994_11757 (K2QXA5)
  5-phospho-alpha-D-ribose 1-diphosphate + 4-hydroxybenzoate + H(+) = 4-(beta-D-ribofuranosyl)phenol 5'-phosphate + CO2 + diphosphate [RHEA:48556]
